Organism: Prunus persica
Source: PlantRegMap
Method: promoter scan with the factor's binding motif, no further support

Genes with the motif in their promoter (376):
Prupe.1G001700, Prupe.1G002900, Prupe.1G015300, Prupe.1G021700, Prupe.1G021800, Prupe.1G026300, Prupe.1G048500, Prupe.1G052900, Prupe.1G055400, Prupe.1G056200, Prupe.1G068600, Prupe.1G076200, Prupe.1G078200, Prupe.1G089100, Prupe.1G092900, Prupe.1G100000, Prupe.1G108400, Prupe.1G110800, Prupe.1G111100, Prupe.1G131800, Prupe.1G142600, Prupe.1G143100, Prupe.1G151100, Prupe.1G152000, Prupe.1G172400,
Prupe.1G187100, Prupe.1G187600, Prupe.1G200800, Prupe.1G203800, Prupe.1G210400, Prupe.1G210900, Prupe.1G219900, Prupe.1G220700, Prupe.1G225100, Prupe.1G225200, Prupe.1G235800, Prupe.1G248900, Prupe.1G259100, Prupe.1G260600, Prupe.1G263300, Prupe.1G264000, Prupe.1G266500, Prupe.1G266800, Prupe.1G280900, Prupe.1G283300, Prupe.1G289300, Prupe.1G289600, Prupe.1G298900, Prupe.1G299400, Prupe.1G302700,
Prupe.1G312300, Prupe.1G320200, Prupe.1G326600, Prupe.1G327000, Prupe.1G331500, Prupe.1G361900, Prupe.1G364100, Prupe.1G366500, Prupe.1G366600, Prupe.1G368600, Prupe.1G368700, Prupe.1G369900, Prupe.1G371200, Prupe.1G388200, Prupe.1G392600, Prupe.1G400900, Prupe.1G408000, Prupe.1G409900, Prupe.1G412500, Prupe.1G423300, Prupe.1G442200, Prupe.1G450900, Prupe.1G451900, Prupe.1G468500, Prupe.1G483300,
Prupe.1G484900, Prupe.1G487600, Prupe.1G487700, Prupe.1G491500, Prupe.1G494400, Prupe.1G499700, Prupe.1G502600, Prupe.1G506000, Prupe.1G513000, Prupe.1G532000, Prupe.1G544900, Prupe.1G564400, Prupe.1G571800, Prupe.1G582600, Prupe.1G584500, Prupe.2G002300, Prupe.2G012600, Prupe.2G020400, Prupe.2G032200, Prupe.2G058900, Prupe.2G068900, Prupe.2G077700, Prupe.2G079800, Prupe.2G121100, Prupe.2G128100,
Prupe.2G133300, Prupe.2G136900, Prupe.2G146200, Prupe.2G149500, Prupe.2G151500, Prupe.2G153700, Prupe.2G170100, Prupe.2G171000, Prupe.2G200400, Prupe.2G203700, Prupe.2G208000, Prupe.2G208800, Prupe.2G215800, Prupe.2G216500, Prupe.2G225200, Prupe.2G232300, Prupe.2G249900, Prupe.2G250000, Prupe.2G251200, Prupe.2G254800, Prupe.2G264000, Prupe.2G265700, Prupe.2G271000, Prupe.2G277800, Prupe.2G284100,
Prupe.2G290100, Prupe.2G293200, Prupe.2G298300, Prupe.2G300800, Prupe.2G314300, Prupe.2G314600, Prupe.2G328100, Prupe.3G013600, Prupe.3G014900, Prupe.3G019100, Prupe.3G026700, Prupe.3G031700, Prupe.3G054900, Prupe.3G062400, Prupe.3G068000, Prupe.3G069600, Prupe.3G069900, Prupe.3G073400, Prupe.3G073500, Prupe.3G078600, Prupe.3G081300, Prupe.3G108500, Prupe.3G117600, Prupe.3G122600, Prupe.3G131500,
Prupe.3G137300, Prupe.3G139200, Prupe.3G144600, Prupe.3G149300, Prupe.3G156200, Prupe.3G170000, Prupe.3G175000, Prupe.3G180200, Prupe.3G191200, Prupe.3G202100, Prupe.3G214400, Prupe.3G217500, Prupe.3G229800, Prupe.3G247900, Prupe.3G252900, Prupe.3G297900, Prupe.3G298700, Prupe.3G303300, Prupe.3G309500, Prupe.4G021700, Prupe.4G023600, Prupe.4G032200, Prupe.4G037200, Prupe.4G040900, Prupe.4G048500,
Prupe.4G071300, Prupe.4G072600, Prupe.4G082400, Prupe.4G088000, Prupe.4G111700, Prupe.4G129200, Prupe.4G141700, Prupe.4G154800, Prupe.4G160000, Prupe.4G169000, Prupe.4G184800, Prupe.4G190500, Prupe.4G198300, Prupe.4G199200, Prupe.4G208800, Prupe.4G224900, Prupe.4G236400, Prupe.4G239900, Prupe.4G242800, Prupe.4G248000, Prupe.4G258700, Prupe.4G263700, Prupe.4G264300, Prupe.4G269100, Prupe.4G286800,
Prupe.4G287100, Prupe.5G006800, Prupe.5G006900, Prupe.5G013500, Prupe.5G014200, Prupe.5G017300, Prupe.5G019900, Prupe.5G021800, Prupe.5G050700, Prupe.5G058800, Prupe.5G067200, Prupe.5G078100, Prupe.5G081600, Prupe.5G082400, Prupe.5G088400, Prupe.5G099000, Prupe.5G104000, Prupe.5G105000, Prupe.5G107100, Prupe.5G107200, Prupe.5G122200, Prupe.5G122600, Prupe.5G122800, Prupe.5G152300, Prupe.5G152400,
Prupe.5G155800, Prupe.5G156800, Prupe.5G168500, Prupe.5G176000, Prupe.5G186300, Prupe.5G189900, Prupe.5G208200, Prupe.5G231300, Prupe.5G233000, Prupe.5G239300, Prupe.5G244600, Prupe.5G244700, Prupe.6G006200, Prupe.6G013300, Prupe.6G028700, Prupe.6G037600, Prupe.6G037700, Prupe.6G045800, Prupe.6G047900, Prupe.6G049300, Prupe.6G069900, Prupe.6G080100, Prupe.6G083000, Prupe.6G086600, Prupe.6G096900,
Prupe.6G108400, Prupe.6G115700, Prupe.6G122800, Prupe.6G126000, Prupe.6G126400, Prupe.6G139500, Prupe.6G154100, Prupe.6G156000, Prupe.6G161100, Prupe.6G164200, Prupe.6G169700, Prupe.6G176900, Prupe.6G185800, Prupe.6G188700, Prupe.6G192200, Prupe.6G194200, Prupe.6G195100, Prupe.6G210800, Prupe.6G211200, Prupe.6G212700, Prupe.6G217600, Prupe.6G217800, Prupe.6G225400, Prupe.6G229800, Prupe.6G241900,
Prupe.6G244600, Prupe.6G251500, Prupe.6G256800, Prupe.6G257000, Prupe.6G261700, Prupe.6G266700, Prupe.6G271700, Prupe.6G292700, Prupe.6G298900, Prupe.6G305300, Prupe.6G315200, Prupe.6G316000, Prupe.6G316400, Prupe.6G329200, Prupe.6G332200, Prupe.6G350200, Prupe.6G358300, Prupe.6G359100, Prupe.6G360500, Prupe.6G365900, Prupe.7G002600, Prupe.7G002700, Prupe.7G010700, Prupe.7G010800, Prupe.7G012600,
Prupe.7G015800, Prupe.7G033600, Prupe.7G035700, Prupe.7G042200, Prupe.7G042300, Prupe.7G042500, Prupe.7G057500, Prupe.7G064000, Prupe.7G074000, Prupe.7G074100, Prupe.7G095100, Prupe.7G096000, Prupe.7G114400, Prupe.7G115900, Prupe.7G120700, Prupe.7G123600, Prupe.7G124100, Prupe.7G127000, Prupe.7G127700, Prupe.7G141300, Prupe.7G147700, Prupe.7G148700, Prupe.7G151100, Prupe.7G151200, Prupe.7G164700,
Prupe.7G169500, Prupe.7G170800, Prupe.7G182800, Prupe.7G194600, Prupe.7G195100, Prupe.7G195400, Prupe.7G203100, Prupe.7G211800, Prupe.7G245100, Prupe.7G247600, Prupe.7G250200, Prupe.7G252400, Prupe.7G257000, Prupe.7G259100, Prupe.7G262500, Prupe.7G262800, Prupe.7G262900, Prupe.7G268600, Prupe.8G004700, Prupe.8G005700, Prupe.8G011800, Prupe.8G024700, Prupe.8G031200, Prupe.8G034100, Prupe.8G037700,
Prupe.8G045000, Prupe.8G046200, Prupe.8G069800, Prupe.8G076500, Prupe.8G091900, Prupe.8G094000, Prupe.8G106000, Prupe.8G107900, Prupe.8G113600, Prupe.8G123600, Prupe.8G126300, Prupe.8G143800, Prupe.8G152600, Prupe.8G161100, Prupe.8G164600, Prupe.8G168500, Prupe.8G172300, Prupe.8G172400, Prupe.8G181200, Prupe.8G182300, Prupe.8G197500, Prupe.8G204300, Prupe.8G213500, Prupe.8G237000, Prupe.8G258700,
Prupe.8G263100

Regulon: Prupe.7G260800 targets
